Pathway: Peroxisome - Enterobacter pasteurii
KEGG pathway ept04146
Organism: Enterobacter pasteurii (Prokaryotes > Bacteria > Enterobacteria > Enterobacter)
Projected from a reference pathway through KEGG orthologs, so not all of it need apply to this organism.
Class: Cellular Processes > Transport and catabolism

[Genes]
  fadD (HWQ17_22525): long-chain-fatty-acid--CoA ligase FadD [K01897; EC 6.2.1.3]
  nudC (HWQ17_11785): NAD(+) diphosphatase [K03426; EC 3.6.1.22]
  icd (HWQ17_03990): NADP-dependent isocitrate dehydrogenase [K00031; EC 1.1.1.42]
  katE (HWQ17_03665): catalase HPII [K03781; EC 1.11.1.6]
  sodB (HWQ17_03205): superoxide dismutase [Fe] [K04564; EC 1.15.1.1]
  sodA (HWQ17_13815): superoxide dismutase [Mn] [K04564; EC 1.15.1.1]
